# Vesicle trafficking > post-Golgi trafficking > vesicle tethering > RAB-GTPase activities

Organism: Tripterygium wilfordii
Source: MapMan bin assignment (PLAZA 5.0)

Vesicle trafficking > post-Golgi trafficking > vesicle tethering > RAB-GTPase activities > A-class RAB GTPase (22):
TWI09G0714, TWI14G0683, TWI14G1254, TWI15G0196, TWI15G0734, TWI23G0985, TWI31G0378, TWI36G1506, TWI38G2102, TWI38G2256, TWI38G2370, TWI39G0228, TWI53G0642, TWI53G1150, TWI59G0413, TWI59G1063, TWI63G0372, TWI63G1364, TWI73G0591, TWI74G1011, TWI75G0402, TWI77G0267

Vesicle trafficking > post-Golgi trafficking > vesicle tethering > RAB-GTPase activities > B-class RAB GTPase (2):
- TWI36G0568
- TWI63G1598

Vesicle trafficking > post-Golgi trafficking > vesicle tethering > RAB-GTPase activities > C-class RAB GTPase (7):
- TWI15G0889
- TWI34G0732
- TWI38G1883
- TWI53G1800
- TWI74G0278
- TWI74G1653
- TWI79G1372

Vesicle trafficking > post-Golgi trafficking > vesicle tethering > RAB-GTPase activities > D-class RAB GTPase (6):
- TWI14G0805
- TWI39G0092
- TWI81G0179
- TWI12G1450
- TWI60G0307
- TWI23G0719

Vesicle trafficking > post-Golgi trafficking > vesicle tethering > RAB-GTPase activities > E-class RAB GTPase (5):
TWI31G0654, TWI53G0452, TWI53G2117, TWI74G0105, TWI77G0109

Vesicle trafficking > post-Golgi trafficking > vesicle tethering > RAB-GTPase activities > F-class RAB GTPase (9):
TWI32G1343, TWI34G1257, TWI53G1966, TWI73G0924, TWI12G1305, TWI63G1306, TWI53G0248, TWI15G1101, TWI09G0548

Vesicle trafficking > post-Golgi trafficking > vesicle tethering > RAB-GTPase activities > G-class RAB GTPase (7):
TWI12G0033, TWI18G1236, TWI31G1151, TWI60G1415, TWI75G0048, TWI79G0051, TWI79G0948

Vesicle trafficking > post-Golgi trafficking > vesicle tethering > RAB-GTPase activities > H-class RAB GTPase (3):
- TWI74G0308
- TWI59G1403
- TWI14G1435

Identifier: 22.3.4.1
Parent bin: Vesicle trafficking > post-Golgi trafficking > vesicle tethering
Child terms with annotated genes: Vesicle trafficking > post-Golgi trafficking > vesicle tethering > RAB-GTPase activities > A-class RAB GTPase (22); Vesicle trafficking > post-Golgi trafficking > vesicle tethering > RAB-GTPase activities > B-class RAB GTPase (2); Vesicle trafficking > post-Golgi trafficking > vesicle tethering > RAB-GTPase activities > C-class RAB GTPase (7); Vesicle trafficking > post-Golgi trafficking > vesicle tethering > RAB-GTPase activities > D-class RAB GTPase (6); Vesicle trafficking > post-Golgi trafficking > vesicle tethering > RAB-GTPase activities > E-class RAB GTPase (5); Vesicle trafficking > post-Golgi trafficking > vesicle tethering > RAB-GTPase activities > F-class RAB GTPase (9); Vesicle trafficking > post-Golgi trafficking > vesicle tethering > RAB-GTPase activities > G-class RAB GTPase (7); Vesicle trafficking > post-Golgi trafficking > vesicle tethering > RAB-GTPase activities > H-class RAB GTPase (3)
